Organism: Saccharomonospora cyanea NA-134. Proteins placed by automatic annotation (unreviewed entries).

Sub-pathway: FMN from riboflavin (ATP route)
Step 1 of 1: riboflavin kinase (EC 2.7.1.26); FAD synthase (EC 2.7.7.2). Genes: SaccyDRAFT_1823 (H5XIU7)
  riboflavin + ATP = FMN + ADP + H(+) [RHEA:14357]
  FMN + ATP + H(+) = FAD + diphosphate [RHEA:17237]

Pathway: FMN biosynthesis (cofactor biosynthesis) in Saccharomonospora cyanea NA-134.
